Methylglyoxal degradation in Pandoraea iniqua

Class: Secondary metabolite metabolism. Proteins placed by automatic annotation (unreviewed entries).

Sub-pathway: (R)-lactate from methylglyoxal
Step 2 of 2: hydroxyacylglutathione hydrolase (EC 3.1.2.6). Genes: gloB (PIN31115_03116, A0A5E4W8B5)
  an S-(2-hydroxyacyl)glutathione + H2O = a 2-hydroxy carboxylate + glutathione + H(+) [RHEA:21864]
